A KEGG organism pathway
Organism: Oncorhynchus clarkii lewisi (westslope cutthroat trout) (Eukaryotes > Animals > Fishes > other Teleostei)
Projected from a reference pathway through KEGG orthologs, so not all of it need apply to this organism.

## Reaction sequence 1 (genes listed for only part of it)
1. L-Methionine => S-Adenosyl-L-methionine. Orthophosphate + Diphosphate + S-Adenosyl-L-methionine <=> ATP + L-Methionine + H2O (R00177, EC 2.5.1.6). Catalysed by S-adenosylmethionine synthetase: 139368095, 139381977, 139388748, 139390255, 139408717, 139410940, 139413331, mat2b (139417977), mat2al (139422803).
2. S-Adenosyl-L-methionine => S-Adenosylmethioninamine. S-Adenosyl-L-methionine + H+ <=> S-Adenosylmethioninamine + CO2 (R00178, EC 4.1.1.50). Catalysed by S-adenosylmethionine decarboxylase: 139407061, 139415072.
3. S-Adenosylmethioninamine => 5'-Methylthioadenosine. S-Adenosylmethioninamine + Putrescine <=> 5'-Methylthioadenosine + Spermidine (R01920, EC 2.5.1.16). Catalysed by spermidine synthase: srm (139416527).
4. 5'-Methylthioadenosine => 5-Methylthio-D-ribose. Reaction R01401. No gene is listed for this step.
5. 5-Methylthio-D-ribose => S-Methyl-5-thio-D-ribose 1-phosphate. Reaction R04143. No gene is listed for this step.
* Alternative to steps 4-5: 5'-Methylthioadenosine => S-Methyl-5-thio-D-ribose 1-phosphate. 5'-Methylthioadenosine + Orthophosphate <=> Adenine + S-Methyl-5-thio-D-ribose 1-phosphate (R01402, EC 2.4.2.28). Catalysed by 5'-methylthioadenosine phosphorylase: 139370715, 139403187; purine-nucleoside/S-methyl-5'-thioadenosine phosphorylase / adenosine deaminase: lacc1 (139380114), 139402396.
6. S-Methyl-5-thio-D-ribose 1-phosphate <=> S-Methyl-5-thio-D-ribulose 1-phosphate (R04420, EC 5.3.1.23). Catalysed by methylthioribose-1-phosphate isomerase: 139369561, 139405427, 139424306.
7. S-Methyl-5-thio-D-ribulose 1-phosphate => 2,3-Diketo-5-methylthiopentyl-1-phosphate. S-Methyl-5-thio-D-ribulose 1-phosphate <=> 2,3-Diketo-5-methylthiopentyl-1-phosphate + H2O (R07392, EC 4.2.1.109). Catalysed by methylthioribulose-1-phosphate dehydratase: 139384783, 139403887.
8. 2,3-Diketo-5-methylthiopentyl-1-phosphate => 2-Hydroxy-3-keto-5-methylthiopentenyl-1-phosphate. Reaction R07393. No gene is listed for this step.
9. 2-Hydroxy-3-keto-5-methylthiopentenyl-1-phosphate => 1,2-Dihydroxy-5-(methylthio)pent-1-en-3-one. Reaction R07394. No gene is listed for this step.
* Alternative to steps 8-9: 2,3-Diketo-5-methylthiopentyl-1-phosphate => 1,2-Dihydroxy-5-(methylthio)pent-1-en-3-one. 2,3-Diketo-5-methylthiopentyl-1-phosphate + H2O <=> 1,2-Dihydroxy-5-(methylthio)pent-1-en-3-one + Orthophosphate (R07395, EC 3.1.3.77). Catalysed by enolase-phosphatase E1: 139408852, enoph1 (139422806).
10. 1,2-Dihydroxy-5-(methylthio)pent-1-en-3-one => 4-Methylthio-2-oxobutanoic acid. 1,2-Dihydroxy-5-(methylthio)pent-1-en-3-one + Oxygen <=> 4-Methylthio-2-oxobutanoic acid + Formate (R07364, EC 1.13.11.54). Catalysed by 1,2-dihydroxy-3-keto-5-methylthiopentene dioxygenase: adi1 (139384078).
11. 4-Methylthio-2-oxobutanoic acid => L-Methionine. 4-Methylthio-2-oxobutanoic acid + L-Glutamate <=> L-Methionine + 2-Oxoglutarate (R07396, EC 2.6.1.5). Catalysed by tyrosine aminotransferase: 139370977, 139390761.

## Reaction sequence 2
1. L-Methionine => S-Adenosyl-L-methionine. Reaction R00177 (139368095, 139381977, 139388748, 139390255, 139408717, 139410940, 139413331, mat2b, mat2al), as in step 1 of reaction sequence 1.
2. S-Adenosyl-L-methionine => S-Adenosyl-L-homocysteine. S-Adenosyl-L-methionine + DNA cytosine <=> S-Adenosyl-L-homocysteine + 5-Methylcytosine in DNA (R04858, EC 2.1.1.37). Catalysed by DNA (cytosine-5)-methyltransferase 1: 139364773, 139421280; DNA (cytosine-5)-methyltransferase 3: 139374988, 139383302, 139414864; DNA (cytosine-5)-methyltransferase 3B: 139368559, 139368705, 139368707, 139416365, 139416685.
3. S-Adenosyl-L-homocysteine => L-Homocysteine. S-Adenosyl-L-homocysteine + H2O <=> Adenosine + L-Homocysteine (R00192, EC 3.13.2.1). Catalysed by adenosylhomocysteinase: 139368988, ahcy (139369383), 139371109, 139373249, 139378719, 139392512, 139413184, 139413511, 139416113, 139416935.
4. L-Serine + L-Homocysteine => L-Cystathionine. L-Serine + L-Homocysteine <=> L-Cystathionine + H2O (R01290, EC 4.2.1.22). Catalysed by cystathionine beta-synthase: 139372927, 139380670, 139402704, 139404322, 139405478.

## Further reactions
* L-Cystathionine => L-Homocysteine. L-Cystathionine + H2O <=> L-Homocysteine + Ammonia + Pyruvate (R01286, EC 4.4.1.13). Catalysed by kynurenine---oxoglutarate transaminase / cysteine-S-conjugate beta-lyase / glutamine---phenylpyruvate transaminase: kyat1 (139408424), 139409567.
* L-Homocysteine => L-Methionine. 5-Methyltetrahydrofolate + L-Homocysteine <=> Tetrahydrofolate + L-Methionine (R00946, EC 2.1.1.13). Catalysed by 5-methyltetrahydrofolate--homocysteine methyltransferase: mtr (139381618), 139413812, 139414193.
* L-Cystathionine <=> L-Cysteine. L-Cystathionine + H2O <=> L-Cysteine + Ammonia + 2-Oxobutanoate (R01001, EC 4.4.1.1). Catalysed by cystathionine gamma-lyase: 139373210, 139409096.
* 4-Methylthio-2-oxobutanoic acid => L-Methionine. L-Methionine + H2O + Oxygen <=> 4-Methylthio-2-oxobutanoic acid + Ammonia + Hydrogen peroxide (R00648, EC 1.4.3.2). Catalysed by L-amino-acid oxidase: 139381449, 139382936, 139385562.
* S-Adenosyl-L-methionine => S-Adenosyl-L-homocysteine. S-Adenosyl-L-methionine + Glycine <=> S-Adenosyl-L-homocysteine + Sarcosine (R00367, EC 2.1.1.20). Catalysed by glycine N-methyltransferase: gnmt (139384537), 139387533, 139396445.
* S-Adenosylmethioninamine => 5'-Methylthioadenosine. S-Adenosylmethioninamine + Spermidine <=> 5'-Methylthioadenosine + Spermine (R02869, EC 2.5.1.22). Catalysed by spermine synthase: 139388080, 139418585.
* 1,2-Dihydroxy-5-(methylthio)pent-1-en-3-one => 3-(Methylthio)propanoate. 1,2-Dihydroxy-5-(methylthio)pent-1-en-3-one + Oxygen <=> 3-(Methylthio)propanoate + Formate + CO (R07363, EC 1.13.11.53). Catalysed by 1,2-dihydroxy-3-keto-5-methylthiopentene dioxygenase: adi1.
* L-Homocysteine => L-Methionine. Betaine + L-Homocysteine <=> N,N-Dimethylglycine + L-Methionine (R02821, EC 2.1.1.5). Catalysed by betaine-homocysteine S-methyltransferase: 139387782, bhmt (139408525).
* L-Homocysteine => L-Methionine. S-Methyl-L-methionine + L-Homocysteine <=> 2 L-Methionine (R11063, EC 2.1.1.10). Catalysed by homocysteine S-methyltransferase: 139415046.
* 2-Oxobutanoate <=> (S)-2-Aminobutanoate. (S)-2-Aminobutanoate + 2-Oxoglutarate <=> 2-Oxobutanoate + L-Glutamate (R10991, EC 2.6.1.42). Catalysed by branched-chain amino acid aminotransferase: 139364984, 139393168, 139421466.
* (S)-2-Aminobutanoate => gamma-L-Glutamyl-L-2-aminobutyrate. ATP + L-Glutamate + (S)-2-Aminobutanoate <=> ADP + Orthophosphate + gamma-L-Glutamyl-L-2-aminobutyrate (R10993, EC 6.3.2.2). Catalysed by glutamate---cysteine ligase catalytic subunit: gclc (139376925), 139381168; glutamate---cysteine ligase regulatory subunit: 139406609, 139409265.
* gamma-L-Glutamyl-L-2-aminobutyrate => Ophthalmate. ATP + gamma-L-Glutamyl-L-2-aminobutyrate + Glycine <=> ADP + Orthophosphate + Ophthalmate (R10994, EC 6.3.2.3). Catalysed by glutathione synthase: gss (139416513).
* 2-Oxobutanoate <=> (S)-2-Aminobutanoate. L-Alanine + 2-Oxobutanoate <=> Pyruvate + (S)-2-Aminobutanoate (R10992, EC 2.6.1.44). Catalysed by alanine-glyoxylate transaminase / (R)-3-amino-2-methylpropionate-pyruvate transaminase: agxt2 (139422705).
* L-Cysteine <=> Pyruvate. L-Cysteine + H2O <=> Hydrogen sulfide + Pyruvate + Ammonia (R00782, EC 4.4.1.1, 4.4.1.13). Catalysed by kynurenine---oxoglutarate transaminase / cysteine-S-conjugate beta-lyase / glutamine---phenylpyruvate transaminase: kyat1, 139409567; cystathionine gamma-lyase: 139373210, 139409096.
* L-Cysteine => 3-Sulfino-L-alanine. L-Cysteine + Oxygen <=> 3-Sulfino-L-alanine (R00893, EC 1.13.11.20). Catalysed by cysteine dioxygenase: 139389282, 139411907.
* 3-Sulfino-L-alanine => 3-Sulfinylpyruvate. 3-Sulfino-L-alanine + 2-Oxoglutarate <=> 3-Sulfinylpyruvate + L-Glutamate (R02619, EC 2.6.1.1). Catalysed by aspartate aminotransferase, cytoplasmic: 139376905, 139381065, 139383876, got1l1 (139389963), 139424365; aspartate aminotransferase, mitochondrial: 139371612, 139384415, 139400381, 139411505.
* Mercaptopyruvate => 3-Mercaptolactate. 3-Mercaptolactate + NAD+ <=> Mercaptopyruvate + NADH + H+ (R03104, EC 1.1.1.27). Catalysed by L-lactate dehydrogenase: ldha (139367859), 139375658, 139378755, 139393291, 139408635, 139409018.
* Mercaptopyruvate => Pyruvate. Mercaptopyruvate + Thioredoxin <=> Hydrogen sulfide + Pyruvate + Thioredoxin disulfide (R03105, EC 2.8.1.2). Catalysed by thiosulfate/3-mercaptopyruvate sulfurtransferase: 139421056, 139421057, 139424401.
* L-Cysteine <=> Mercaptopyruvate. L-Cysteine + 2-Oxoglutarate <=> Mercaptopyruvate + Glutamate (R00896, EC 2.6.1.1). Catalysed by aspartate aminotransferase, cytoplasmic: 139376905, 139381065, 139383876, got1l1, 139424365; aspartate aminotransferase, mitochondrial: 139371612, 139384415, 139400381, 139411505.
* L-Cysteate <=> 3-Sulfopyruvate. L-Cysteate + 2-Oxoglutarate <=> 3-Sulfopyruvate + L-Glutamate (R02433, EC 2.6.1.1). Catalysed by aspartate aminotransferase, cytoplasmic: 139376905, 139381065, 139383876, got1l1, 139424365; aspartate aminotransferase, mitochondrial: 139371612, 139384415, 139400381, 139411505.
* L-Cystine => Thiocysteine. L-Cystine + H2O <=> Pyruvate + Ammonia + Thiocysteine (R02408, EC 4.4.1.1, 4.4.1.13). Catalysed by kynurenine---oxoglutarate transaminase / cysteine-S-conjugate beta-lyase / glutamine---phenylpyruvate transaminase: kyat1, 139409567; cystathionine gamma-lyase: 139373210, 139409096.
* L-Serine => Dehydroalanine. L-Serine <=> Dehydroalanine + H2O (R00590, EC 4.3.1.17). Catalysed by L-serine/L-threonine ammonia-lyase: sdsl (139375072), 139389927, 139410928.
* O-Phospho-L-serine <=> 3-Phosphonooxypyruvate. O-Phospho-L-serine + 2-Oxoglutarate <=> 3-Phosphonooxypyruvate + L-Glutamate (R04173, EC 2.6.1.52). Catalysed by phosphoserine aminotransferase: 139396915, 139396943.
* 3-Phosphonooxypyruvate <=> 3-Phospho-D-glycerate. 3-Phospho-D-glycerate + NAD+ <=> 3-Phosphonooxypyruvate + NADH + H+ (R01513, EC 1.1.1.95). Catalysed by D-3-phosphoglycerate dehydrogenase / 2-oxoglutarate reductase: 139380408, phgdh (139406022).
* (2R)-3-Sulfolactate <=> 3-Sulfopyruvate. (2R)-3-Sulfolactate + NAD+ <=> 3-Sulfopyruvate + NADH + H+ (R07136, EC 1.1.1.37). Catalysed by malate dehydrogenase: 139370510, 139413445, 139424701; malate dehydrogenase: mdh2 (139418199), 139423162.

## Compounds on the reference map, across all species
S-Adenosyl-L-methionine; S-Adenosyl-L-homocysteine; Pyruvate; L-Alanine; L-Aspartate; Glutathione; Sulfate; L-Serine; L-Methionine; Sulfite; L-Cysteine; 2-Oxobutanoate; L-Homocysteine; 5'-Methylthioadenosine; 3-Phospho-D-glycerate; L-Homoserine; Hydrogen sulfide; Methanethiol; L-Aspartate 4-semialdehyde; L-Cystine; L-Cysteate; 3-Sulfino-L-alanine; D-Cysteine; Mercaptopyruvate; O-Acetyl-L-serine; O-Phospho-L-serine; O-Acetyl-L-homoserine; O-Phospho-L-homoserine; O-Succinyl-L-homoserine; S-Adenosylmethioninamine; 4-Methylthio-2-oxobutanoic acid; 1-Aminocyclopropane-1-carboxylate; L-Homocystine; Thiocysteine; Dehydroalanine; L-Cystathionine; (S)-2-Aminobutanoate; L-Methionine S-oxide; 4-Phospho-L-aspartate; 5-Methylthio-D-ribose; N-Formylmethionine; 3-Phosphonooxypyruvate; S-Inosyl-L-homocysteine; S-Ribosyl-L-homocysteine; S-Methyl-5-thio-D-ribose 1-phosphate; S-Methyl-5-thio-D-ribulose 1-phosphate; Nicotianamine; Aminoacyl-L-methionine; S-Glutathionyl-L-cysteine; 3-Sulfinylpyruvate; 3-Sulfopyruvate; 3-Mercaptolactate; S-Sulfo-L-cysteine; Ethylene; 3-(Methylthio)propanoate; Sulfur dioxide; 1-Deoxy-D-xylulose 5-phosphate; HSO3-; (S)-3-Sulfolactate; (2R)-3-Sulfolactate; 1,2-Dihydroxy-5-(methylthio)pent-1-en-3-one; 2,3-Diketo-5-methylthiopentyl-1-phosphate; 2-Hydroxy-3-keto-5-methylthiopentenyl-1-phosphate; N-Acyl-L-homoserine lactone; 5'-S-Methyl-5'-thioinosine; gamma-L-Glutamyl-L-2-aminobutyrate; Ophthalmate; S-Methyl-1-thio-D-xylulose 5-phosphate

This pathway is Cysteine and methionine metabolism - Oncorhynchus clarkii lewisi (westslope cutthroat trout).
KEGG pathway ocla00270
Class: Metabolism > Amino acid metabolism

Cysteine and methionine are sulfur-containing amino acids. Cysteine is synthesized from serine through different pathways in different organism groups. In bacteria and plants, cysteine is converted from serine (via acetylserine) by transfer of hydrogen sulfide. In animals, methionine-derived homocysteine is used as sulfur source and its condensation product with serine (cystathionine) is converted to cysteine. Cysteine is metabolized to pyruvate in multiple routes. Methionine is an essential amino acid, which animals cannot synthesize. In bacteria and plants, methionine is synthesized from aspartate. S-Adenosylmethionine (SAM), synthesized from methionine and ATP, is a methyl group donor in many important transfer reactions including DNA methylation for regulation of gene expression. SAM may also be used to regenerate methionine in the methionine salvage pathway.

## Modules complete in this genome
* Methionine degradation (M00035)
* Methionine salvage pathway (M00034)
* Cysteine biosynthesis, homocysteine + serine => cysteine (M00338)

## Related pathways
* Glycolysis / Gluconeogenesis; Alanine, aspartate and glutamate metabolism; Glycine, serine and threonine metabolism; Valine, leucine and isoleucine biosynthesis; Taurine and hypotaurine metabolism; Glutathione metabolism; Pyruvate metabolism; Propanoate metabolism; Pantothenate and CoA biosynthesis; Terpenoid backbone biosynthesis; Sulfur metabolism
